Organism: Corynebacterium appendicis CIP 107643. Proteins placed by automatic annotation (unreviewed entries).

Sub-pathway: L-tryptophan from chorismate
Step 2 of 5: anthranilate phosphoribosyltransferase (EC 2.4.2.18). Genes: trpD (SAMN05444817_101321, A0A1N7IQR6)
  N-(5-phospho-beta-D-ribosyl)anthranilate + diphosphate = 5-phospho-alpha-D-ribose 1-diphosphate + anthranilate [RHEA:11768]
Step 4 of 5: indole-3-glycerol-phosphate synthase (EC 4.1.1.48). Genes: SAMN05444817_103130 (A0A1N7J1B2)
  1-(2-carboxyphenylamino)-1-deoxy-D-ribulose 5-phosphate + H(+) = (1S,2R)-1-C-(indol-3-yl)glycerol 3-phosphate + CO2 + H2O [RHEA:23476]
Step 4 of 5: indole-3-glycerol-phosphate synthase (EC 4.1.1.48); phosphoribosylanthranilate isomerase (EC 5.3.1.24). Genes: trpF (SAMN05444817_101320, A0A1N7IQP5)
  1-(2-carboxyphenylamino)-1-deoxy-D-ribulose 5-phosphate + H(+) = (1S,2R)-1-C-(indol-3-yl)glycerol 3-phosphate + CO2 + H2O [RHEA:23476]
  N-(5-phospho-beta-D-ribosyl)anthranilate = 1-(2-carboxyphenylamino)-1-deoxy-D-ribulose 5-phosphate [RHEA:21540]
Step 5 of 5: tryptophan synthase (EC 4.2.1.20). Genes: trpB (SAMN05444817_101319, A0A1N7IQN7), trpA (SAMN05444817_101318, A0A1N7IQW4)
  (1S,2R)-1-C-(indol-3-yl)glycerol 3-phosphate + L-serine = D-glyceraldehyde 3-phosphate + L-tryptophan + H2O [RHEA:10532]

Pathway: L-tryptophan biosynthesis (amino-acid biosynthesis) in Corynebacterium appendicis CIP 107643.
